Pathway: Valine, leucine and isoleucine biosynthesis - Weissella confusa
KEGG pathway wcf00290
Organism: Weissella confusa (Prokaryotes > Bacteria > Bacilli > Weissella)
The steps and any description are KEGG's general ones. This genome's genes are matched to them by orthology.
Class: Metabolism > Amino acid metabolism

## Reactions
Pyruvate => (S)-2-Acetolactate. (S)-2-Acetolactate + CO2 <=> 2 Pyruvate (R00226, EC 2.2.1.6). Catalysed by acetolactate synthase I/II/III large subunit: alsS (C6P13_02035).
2-Oxobutanoate => (S)-2-Aceto-2-hydroxybutanoate. Pyruvate + 2-Oxobutanoate <=> (S)-2-Aceto-2-hydroxybutanoate + CO2 (R08648, EC 2.2.1.6). Catalysed by acetolactate synthase I/II/III large subunit: alsS.
